A KEGG organism pathway
Organism: Mycobacterium hainanense (Prokaryotes > Bacteria > Actinomycetota > Mycobacterium)
Derived from the reference map by orthology, which does not show that the pathway is active here.
Only part of this genome's gene assignments is listed here.

## Reactions
  D-Glucuronolactone <=> D-Glucarate. D-Glucuronolactone + NAD+ + 2 H2O <=> D-Glucarate + NADH + H+ (R02957, EC 1.2.1.3). Catalysed by aldehyde dehydrogenase (NAD+): ACEL92_09450.
  2,5-Dioxopentanoate <=> 2-Oxoglutarate. 2,5-Dioxopentanoate + NADP+ + H2O <=> 2-Oxoglutarate + NADPH + H+ (R00264, EC 1.2.1.3). Catalysed by aldehyde dehydrogenase (NAD+): ACEL92_09450.

The pathway described above: Ascorbate and aldarate metabolism - Mycobacterium hainanense
KEGG pathway mhaf00053
Class: Metabolism > Carbohydrate metabolism
